Organism: Nibribacter ruber. Proteins placed by automatic annotation (unreviewed entries).

Member: phosphatidylglycerol--prolipoprotein diacylglyceryl transferase (EC 2.5.1.145). Genes: lgt (GU926_16940, A0A6P1P3M5)
  L-cysteinyl-[prolipoprotein] + a 1,2-diacyl-sn-glycero-3-phospho-(1'-sn-glycerol) = an S-1,2-diacyl-sn-glyceryl-L-cysteinyl-[prolipoprotein] + sn-glycerol 1-phosphate + H(+) [RHEA:56712]

Pathway: lipoprotein biosynthesis (diacylglyceryl transfer) (protein modification) in Nibribacter ruber.
